Sod1
Organism: Rattus norvegicus (translated from human by orthology)
Modification: phosphorylation
Evidence: text mining, prediction, high-throughput screens or automatic expansion of pathway diagrams; not curated as such by hand; the effect may be indirect

Proteins and sites reported downstream:
- Bcl2: Ser70 [REACH; PMID 25082878]